AMP biosynthesis via de novo pathway in Caldimonas caldifontis

Class: Purine metabolism. Proteins placed by automatic annotation (unreviewed entries).

Sub-pathway: AMP from IMP
Step 1 of 2: adenylosuccinate synthase (EC 6.3.4.4). Genes: purA (C1704_01920, A0A2S5SYB5)
  IMP + L-aspartate + GTP = N(6)-(1,2-dicarboxyethyl)-AMP + GDP + phosphate + 2 H(+) [RHEA:15753]
Step 2 of 2: adenylosuccinate lyase (EC 4.3.2.2). Genes: C1704_03675 (A0A2S5SXD8)
  (2S)-2-[5-amino-1-(5-phospho-beta-D-ribosyl)imidazole-4-carboxamido]succinate = 5-amino-1-(5-phospho-beta-D-ribosyl)imidazole-4-carboxamide + fumarate [RHEA:23920]
  N(6)-(1,2-dicarboxyethyl)-AMP = fumarate + AMP [RHEA:16853]
